Coenzyme A biosynthesis in Thermocatellispora tengchongensis

Class: Cofactor biosynthesis. Proteins placed by automatic annotation (unreviewed entries).

Sub-pathway: CoA from (R)-pantothenate
Step 1 of 5: pantothenate kinase (EC 2.7.1.33). Genes: coaA (HNP84_009171, A0A840PIP5), coaX (HNP84_010080, A0A840PQF1)
  (R)-pantothenate + ATP = (R)-4'-phosphopantothenate + ADP + H(+) [RHEA:16373]
Step 3 of 5: phosphopantothenoylcysteine decarboxylase (EC 4.1.1.36); phosphopantothenate--cysteine ligase (CTP) (EC 6.3.2.5). Genes: coaBC (HNP84_001375, A0A840NWS4)
  N-[(R)-4-phosphopantothenoyl]-L-cysteine + H(+) = (R)-4'-phosphopantetheine + CO2 [RHEA:16793]
  (R)-4'-phosphopantothenate + L-cysteine + CTP = N-[(R)-4-phosphopantothenoyl]-L-cysteine + CMP + diphosphate + H(+) [RHEA:19397]
Step 4 of 5: pantetheine-phosphate adenylyltransferase (EC 2.7.7.3). Genes: coaD (HNP84_002224, A0A840NYE0)
  (R)-4'-phosphopantetheine + ATP + H(+) = 3'-dephospho-CoA + diphosphate [RHEA:19801]
Step 5 of 5: dephospho-CoA kinase (EC 2.7.1.24). Genes: coaE (HNP84_001512, A0A840NYF2)
  3'-dephospho-CoA + ATP = ADP + CoA + H(+) [RHEA:18245]
